Organism: Chenopodium quinoa
Source: MapMan bin assignment (MapMan store resource 546)

Genes assigned to this bin (2):
- aur62041074-ra
- aur62037835-ra

MapMan bin: RNA processing > organelle machinery > RNA modification > C-to-U RNA editing > PPR-type RNA editing factor activities > RNA editing factor (MEF14)
Identifier: 16.6.2.2.4.12
Parent bin: RNA processing > organelle machinery > RNA modification > C-to-U RNA editing > PPR-type RNA editing factor activities
